D-ribose degradation in Blastococcus saxobsidens

Class: Carbohydrate metabolism. Proteins placed by automatic annotation (unreviewed entries).

Sub-pathway: D-ribose 5-phosphate from beta-D-ribopyranose
Step 2 of 2: ribokinase (EC 2.7.1.15). Genes: rbsK (BKA19_3278, A0A4V6MFM1)
  D-ribose + ATP = D-ribose 5-phosphate + ADP + H(+) [RHEA:13697]
